Organism: Gossypium schwendimanii. Proteins placed by automatic annotation (unreviewed entries).

Member: tRNA 4-demethylwyosine synthase (AdoMet-dependent) (EC 4.1.3.44). Genes: Goshw_021938 (A0A7J9KU50)
  N(1)-methylguanosine(37) in tRNA(Phe) + pyruvate + S-adenosyl-L-methionine = 4-demethylwyosine(37) in tRNA(Phe) + 5'-deoxyadenosine + L-methionine + CO2 + H2O [RHEA:36347]
Member: tRNA(Phe) 7-[(3-amino-3-carboxypropyl)-4-demethylwyosine(37)-N(4)]-methyltransferase (EC 2.1.1.282); tRNA(Phe) (4-demethylwyosine(37)-C(7)) aminocarboxypropyltransferase (EC 2.5.1.114). Genes: Goshw_008057 (A0A7J9M1Z2)
  4-demethyl-7-[(3S)-3-amino-3-carboxypropyl]wyosine(37) in tRNA(Phe) + S-adenosyl-L-methionine = 7-[(3S)-3-amino-3-carboxypropyl]wyosine(37) in tRNA(Phe) + S-adenosyl-L-homocysteine + H(+) [RHEA:36635]
  4-demethylwyosine(37) in tRNA(Phe) + S-adenosyl-L-methionine = 4-demethyl-7-[(3S)-3-amino-3-carboxypropyl]wyosine(37) in tRNA(Phe) + S-methyl-5'-thioadenosine + H(+) [RHEA:36355]

Pathway: wybutosine-tRNA(Phe) biosynthesis (trna modification) in Gossypium schwendimanii.
